Carbohydrate-active enzymes of one genome, by CAZy family (locus or protein name [GenBank protein]).
Glycoside Hydrolases (GH) in 98 proteins; GlycosylTransferases (GT) in 45 proteins; Polysaccharide Lyases (PL) in 4 proteins; Carbohydrate Esterases (CE) in 6 proteins; Carbohydrate-Binding Modules (CBM) in 17 proteins

GH2 (4): OM952_16535 [UZB11392.1]; OM952_15430 [UZB11210.1]; OM952_06785 [UZB13490.1]; OM952_20970 [UZB12152.1]
GH3 (6): OM952_20875 [UZB12137.1]; OM952_09235 [UZB13922.1]; OM952_15435 [UZB11211.1]; OM952_19090 [UZB11837.1]; OM952_06940 (NagZ) [UZB13519.1]; OM952_07605 [UZB14333.1]
GH5 (5): OM952_01710 [UZB12636.1]; OM952_00155 [UZB12372.1]; OM952_00170 [UZB12375.1]; OM952_00160 [UZB12373.1]; OM952_09250 [UZB13925.1]
GH5+CBM63 (1): OM952_03115 [UZB12874.1]
GH6 (1): OM952_03120 [UZB14283.1]
GH8 (1): OM952_03985 (BcsZ) [UZB13025.1]
GH9 (1): OM952_12850 [UZB10764.1]
GH10 (3): OM952_20980 [UZB14521.1]; OM952_20995 [UZB12154.1]; OM952_20965 [UZB12151.1]
GH12 (1): OM952_17495 [UZB11554.1]
GH13 (7): OM952_09365 [UZB14355.1]; OM952_02140 (TreY) [UZB12710.1]; OM952_00705 [UZB12456.1]; OM952_04280 [UZB13076.1]; OM952_00710 (TreS) [UZB12457.1]; OM952_17420 [UZB11542.1]; OM952_09330 [UZB13939.1]
GH15 (3): OM952_16090 [UZB11321.1]; OM952_06000 [UZB13364.1]; OM952_20060 [UZB12005.1]
GH18 (2): OM952_15420 [UZB11208.1]; OM952_15215 [UZB11173.1]
GH19 (2): OM952_13190 [UZB10819.1]; OM952_02380 [UZB12753.1]
GH20 (1): OM952_15425 [UZB11209.1]
GH23 (2): OM952_12505 [UZB10702.1]; OM952_03755 [UZB12984.1]
GH23+CBM50 (2): OM952_05585 [UZB13298.1]; OM952_13615 [UZB10891.1]
GH28 (2): OM952_03495 [UZB12935.1]; OM952_12195 [UZB10650.1]
GH29 (2): OM952_06775 [UZB14325.1]; OM952_15415 [UZB11207.1]
GH30 (2): OM952_05995 [UZB14312.1]; OM952_04880 [UZB13182.1]
GH31 (1): OM952_09135 [UZB13906.1]
GH35 (3): OM952_15460 [UZB11214.1]; OM952_09660 [UZB14362.1]; OM952_09130 [UZB13905.1]
GH37 (1): OM952_03155 (TreA) [UZB12880.1]
GH39 (1): OM952_19935 [UZB11981.1]
GH43 (2): OM952_09700 [UZB13998.1]; OM952_21015 [UZB12158.1]
GH43+CBM91 (4): OM952_20625 [UZB12093.1]; OM952_06595 [UZB13460.1]; OM952_00760 [UZB12466.1]; OM952_20870 [UZB12136.1]
GH51 (1): OM952_06645 [UZB13469.1]
GH53 (2): OM952_02945 [UZB12853.1]; OM952_06790 [UZB13491.1]
GH67 (1): OM952_20855 [UZB14517.1]
GH74 (1): OM952_09120 [UZB13903.1]
GH77 (1): OM952_02135 [UZB12709.1]
GH84 (1): OM952_19390 [UZB11885.1]
GH92 (3): OM952_17315 [UZB11523.1]; OM952_06010 [UZB13366.1]; OM952_22070 [UZB12328.1]
GH94 (1): OM952_20700 [UZB12106.1]
GH95 (2): OM952_12035 [UZB10619.1]; OM952_09140 [UZB13907.1]
GH97 (2): OM952_09350 [UZB13943.1]; OM952_16540 [UZB11393.1]
GH98+CBM35 (1): OM952_04390 (fragment) [UZB13096.1]
GH103 (3): OM952_03500 (MltB) [UZB12936.1]; OM952_14920 [UZB11125.1]; OM952_21270 [UZB12195.1]
GH108 (1): OM952_08325 [UZB13762.1]
GH113 (1): OM952_03945 [UZB13019.1]
GH115 (1): OM952_20695 [UZB12105.1]
GH125 (1): OM952_15440 [UZB14433.1]
GH144 (1): OM952_11880 [UZB10592.1]
GH146 (1): OM952_09715 [UZB14001.1]
GH158 (1): OM952_04260 [UZB13072.1]
GH186 (1): OM952_21205 [UZB12189.1]
GHnc (6): OM952_17980 [UZB11637.1]; OM952_22395 [UZB14558.1]; OM952_02080 [UZB12700.1]; OM952_12965 [UZB14404.1]; OM952_05775 (MltG) [UZB13329.1]; OM952_03505 [UZB12937.1]
GT1 (2): OM952_09515 [UZB13970.1]; OM952_19345 [UZB11879.1]
GT2 (12): OM952_18740 [UZB11774.1]; OM952_09505 [UZB13968.1]; OM952_03975 (BcsA) [UZB13023.1]; OM952_18395 [UZB14484.1]; OM952_03935 [UZB13018.1]; OM952_08740 [UZB13835.1]; OM952_20090 [UZB12010.1]; OM952_03225 (MdoH) [UZB12891.1]; OM952_15260 [UZB11182.1]; OM952_19285 [UZB11868.1]; OM952_03925 [UZB13017.1]; OM952_10970 [UZB14221.1]
GT2+GTnc (1): OM952_15580 [UZB11234.1]
GT4 (6): OM952_05445 [UZB13281.1]; OM952_09450 [UZB13958.1]; OM952_08770 [UZB13841.1]; OM952_17305 [UZB11521.1]; OM952_17560 [UZB11563.1]; OM952_08775 [UZB13842.1]
GT4+GT4 (2): OM952_17835 [UZB11612.1]; OM952_17815 [UZB14477.1]
GT5 (1): OM952_02120 (GlgA) [UZB12706.1]
GT9 (1): OM952_05630 [UZB13305.1]
GT19 (1): OM952_07340 (LpxB) [UZB13596.1]
GT20 (1): OM952_16095 (OtsA) [UZB11322.1]
GT25 (1): OM952_01005 [UZB12515.1]
GT26 (1): OM952_09475 [UZB13963.1]
GT28 (1): OM952_04195 (MurG) [UZB13059.1]
GT30 (1): OM952_17290 (WaaA) [UZB11518.1]
GT32 (1): OM952_12825 [UZB10759.1]
GT41 (1): OM952_04925 [UZB13191.1]
GT51 (4): OM952_05875 (PbpC) [UZB13344.1]; OM952_15265 (MtgA) [UZB11183.1]; OM952_15575 (MrcB) [UZB11233.1]; OM952_16895 [UZB11451.1]
GT70 (1): OM952_09465 [UZB13961.1]
GT94 (1): OM952_09455 [UZB13959.1]
GT119 (2): OM952_03450 (RodA) [UZB12931.1]; OM952_04190 (FtsW) [UZB13058.1]
GT121 (2): OM952_18745 [UZB11775.1]; OM952_17300 [UZB11520.1]
GTnc (1): OM952_03900 [UZB13012.1]
PL1 (2): OM952_12180 (fragment) [UZB10648.1]; OM952_17625 [UZB11574.1]
PL4 (1): OM952_17490 [UZB11553.1]
PL9 (1): OM952_22525 [UZB14578.1]
CE4 (1): OM952_01440 (PuuE) [UZB12595.1]
CE9 (1): OM952_03740 (NagA) [UZB12981.1]
CE11 (1): OM952_04225 (LpxC) [UZB13065.1]
CE12 (1): OM952_00785 [UZB12471.1]
CE20 (2): OM952_09125 [UZB13904.1]; OM952_20860 [UZB12134.1]
CBM32 (1): OM952_11860 [UZB10588.1]
CBM48+GH13 (5): OM952_16265 (GlgX) [UZB11349.1]; OM952_00715 (GlgB) [UZB14251.1]; OM952_02125 [UZB12707.1]; OM952_02150 (GlgX) [UZB12712.1]; OM952_02130 (TreZ) [UZB12708.1]
CBM50 (3): OM952_08915 [UZB13868.1]; OM952_18770 [UZB11780.1]; OM952_18950 [UZB11812.1]

Together, these records describe Xanthomonas phaseoli pv. phaseoli BB013a.